Organism: Levilactobacillus suantsaiihabitans. Proteins placed by automatic annotation (unreviewed entries).

Other members. Genes: EGT51_01140 (A0A4Z0JCC6)

Pathway: butanoate metabolism (lipid metabolism) in Levilactobacillus suantsaiihabitans.
